Organism: Solanum pennellii
Source: PlantRegMap (part 1 of 2)
Method: promoter scan with the factor's binding motif, no further support

Genes with the motif in their promoter (1963):
Sopen12g010270, Sopen09g014830, Sopen09g004720, Sopen08g014630, Sopen10g007390, Sopen11g015320, Sopen12g006490, Sopen09g009630, Sopen12g031310, Sopen08g004230, Sopen01g053440, Sopen06g030480, Sopen04g009210, Sopen01g019080, Sopen02g005790, Sopen04g005470, Sopen12g018520, Sopen12g022490, Sopen05g011390, Sopen08g027580, Sopen12g027820, Sopen10g015280, Sopen11g006520, Sopen02g037860, Sopen03g032420,
Sopen06g011950, Sopen11g012190, Sopen11g007590, Sopen05g015450, Sopen09g024560, Sopen06g004250, Sopen11g011790, Sopen03g014830, Sopen06g023580, Sopen08g010270, Sopen03g012660, Sopen09g003530, Sopen00g010560, Sopen10g006130, Sopen00g011680, Sopen04g016520, Sopen10g035550, Sopen05g011470, Sopen02g030210, Sopen11g029040, Sopen10g009110, Sopen01g037110, Sopen02g025350, Sopen02g034250, Sopen02g004470,
Sopen11g028700, Sopen06g009700, Sopen02g022000, Sopen08g028730, Sopen06g021740, Sopen09g027160, Sopen09g033350, Sopen05g009260, Sopen01g012440, Sopen06g004560, Sopen02g010610, Sopen12g027930, Sopen02g019250, Sopen10g017800, Sopen11g015290, Sopen12g029570, Sopen05g015510, Sopen06g001310, Sopen09g012280, Sopen10g011000, Sopen10g004580, Sopen03g027860, Sopen12g017080, Sopen04g008570, Sopen07g028820,
Sopen08g006180, Sopen09g032970, Sopen09g032580, Sopen00g003560, Sopen07g034470, Sopen06g029240, Sopen03g030190, Sopen01g005850, Sopen11g030130, Sopen10g006850, Sopen06g009040, Sopen01g045390, Sopen08g021600, Sopen04g003570, Sopen10g004840, Sopen01g022620, Sopen12g029790, Sopen02g032030, Sopen02g023760, Sopen04g012290, Sopen11g018320, Sopen11g017640, Sopen12g003250, Sopen04g024510, Sopen05g026970,
Sopen05g004110, Sopen02g002960, Sopen01g027420, Sopen06g031220, Sopen06g018890, Sopen07g021200, Sopen07g012720, Sopen06g009490, Sopen12g023630, Sopen11g008530, Sopen01g003410, Sopen01g029340, Sopen05g013290, Sopen05g003330, Sopen01g028570, Sopen07g024870, Sopen10g015570, Sopen03g001650, Sopen11g003560, Sopen02g024520, Sopen09g036170, Sopen01g017440, Sopen03g015540, Sopen05g014970, Sopen02g003690,
Sopen12g019350, Sopen03g010010, Sopen01g023940, Sopen01g024390, Sopen10g016890, Sopen10g009780, Sopen08g021040, Sopen12g020320, Sopen05g010280, Sopen10g005050, Sopen12g025580, Sopen02g011090, Sopen00g009000, Sopen06g009780, Sopen06g012150, Sopen01g001010, Sopen08g026280, Sopen06g030370, Sopen08g020380, Sopen09g020440, Sopen09g008820, Sopen01g029370, Sopen09g028290, Sopen03g012680, Sopen01g010150,
Sopen11g019340, Sopen05g027730, Sopen01g029980, Sopen04g016690, Sopen03g020410, Sopen11g024800, Sopen12g013760, Sopen06g018520, Sopen10g007650, Sopen07g010000, Sopen10g023190, Sopen04g004090, Sopen02g005960, Sopen04g024310, Sopen03g009990, Sopen08g008480, Sopen12g007210, Sopen04g001770, Sopen08g006350, Sopen03g009580, Sopen04g015940, Sopen11g024080, Sopen04g024400, Sopen07g011000, Sopen04g025370,
Sopen08g005860, Sopen07g020180, Sopen05g031160, Sopen02g029620, Sopen11g011000, Sopen02g007620, Sopen08g030910, Sopen01g008530, Sopen07g018420, Sopen10g009180, Sopen12g032780, Sopen01g006260, Sopen05g017730, Sopen03g028030, Sopen04g020530, Sopen10g004010, Sopen09g019860, Sopen03g002570, Sopen04g019920, Sopen03g020120, Sopen05g026840, Sopen04g017940, Sopen09g023320, Sopen03g037900, Sopen10g001880,
Sopen10g006880, Sopen12g001730, Sopen02g034650, Sopen11g019170, Sopen12g030620, Sopen07g008400, Sopen06g031730, Sopen06g002700, Sopen03g002500, Sopen01g014260, Sopen12g033960, Sopen05g032530, Sopen07g005730, Sopen01g010720, Sopen08g006190, Sopen03g019220, Sopen06g016450, Sopen07g013110, Sopen02g024870, Sopen12g014260, Sopen02g003350, Sopen05g003010, Sopen10g006630, Sopen02g039030, Sopen04g002040,
Sopen01g043650, Sopen05g021860, Sopen09g024620, Sopen02g020750, Sopen01g015030, Sopen11g008260, Sopen10g004980, Sopen10g012670, Sopen05g030630, Sopen02g007580, Sopen08g012080, Sopen09g016760, Sopen03g016780, Sopen09g001690, Sopen08g026130, Sopen01g036600, Sopen01g031270, Sopen11g012850, Sopen02g026260, Sopen07g011770, Sopen08g005690, Sopen05g016500, Sopen01g025310, Sopen05g001500, Sopen10g012950,
Sopen10g009210, Sopen05g031150, Sopen10g019560, Sopen08g011200, Sopen03g008430, Sopen07g017810, Sopen04g032470, Sopen02g003720, Sopen02g031530, Sopen12g009970, Sopen08g026150, Sopen07g013460, Sopen11g021970, Sopen11g006510, Sopen11g012810, Sopen03g039220, Sopen09g019840, Sopen10g032460, Sopen07g015460, Sopen01g025840, Sopen10g032470, Sopen08g027030, Sopen11g010330, Sopen10g026360, Sopen06g019720,
Sopen09g034340, Sopen10g004430, Sopen10g009390, Sopen05g029520, Sopen01g002410, Sopen12g005170, Sopen11g030840, Sopen08g017140, Sopen06g003540, Sopen12g002760, Sopen04g020420, Sopen06g014000, Sopen07g021870, Sopen06g005250, Sopen05g018530, Sopen10g012890, Sopen05g024270, Sopen10g011640, Sopen12g002300, Sopen09g026920, Sopen01g008100, Sopen03g012950, Sopen02g011710, Sopen01g033650, Sopen02g014810,
Sopen00g011780, Sopen01g054230, Sopen05g001580, Sopen00g003020, Sopen10g023770, Sopen02g038560, Sopen09g018080, Sopen02g035700, Sopen10g003180, Sopen01g029630, Sopen05g018250, Sopen01g048340, Sopen04g026680, Sopen00g011580, Sopen07g028260, Sopen04g012070, Sopen02g022390, Sopen10g016740, Sopen04g014400, Sopen04g009050, Sopen10g006420, Sopen02g006470, Sopen01g013740, Sopen07g007610, Sopen10g009550,
Sopen07g014230, Sopen01g007160, Sopen12g007050, Sopen07g015880, Sopen08g007840, Sopen01g010110, Sopen10g023950, Sopen06g009010, Sopen09g017220, Sopen04g019830, Sopen06g015420, Sopen09g020970, Sopen06g009740, Sopen03g008750, Sopen06g008660, Sopen05g015090, Sopen03g005640, Sopen03g041780, Sopen09g013300, Sopen01g016230, Sopen02g017760, Sopen10g013740, Sopen11g009460, Sopen11g004370, Sopen10g018180,
Sopen11g023230, Sopen03g037710, Sopen10g007770, Sopen08g007700, Sopen05g007050, Sopen06g006020, Sopen11g004580, Sopen07g023590, Sopen11g017110, Sopen03g005960, Sopen07g029450, Sopen05g007320, Sopen10g021060, Sopen06g004370, Sopen07g002680, Sopen12g017160, Sopen10g008980, Sopen06g006500, Sopen11g017970, Sopen01g036270, Sopen01g051030, Sopen01g001160, Sopen05g034170, Sopen12g034240, Sopen09g017160,
Sopen12g029940, Sopen05g013300, Sopen02g004570, Sopen02g014920, Sopen01g015380, Sopen08g008560, Sopen01g011520, Sopen08g018570, Sopen12g011280, Sopen02g026480, Sopen04g032590, Sopen04g023330, Sopen06g023170, Sopen07g001370, Sopen07g011180, Sopen03g033130, Sopen08g026270, Sopen11g024760, Sopen08g017370, Sopen01g016390, Sopen06g009340, Sopen03g023570, Sopen08g015730, Sopen01g034120, Sopen01g030180,
Sopen07g011590, Sopen04g002950, Sopen03g008300, Sopen01g025590, Sopen01g045180, Sopen07g019600, Sopen01g006950, Sopen08g007610, Sopen06g026310, Sopen04g018000, Sopen01g041610, Sopen11g004850, Sopen02g038920, Sopen02g022420, Sopen06g032380, Sopen02g007980, Sopen10g017410, Sopen11g019110, Sopen07g032750, Sopen10g035140, Sopen04g010460, Sopen01g011890, Sopen12g020830, Sopen07g001360, Sopen02g016930,
Sopen11g023880, Sopen06g011390, Sopen11g015270, Sopen07g028900, Sopen08g028030, Sopen08g005080, Sopen07g034050, Sopen12g004050, Sopen00g008560, Sopen00g006840, Sopen08g004960, Sopen11g024780, Sopen05g011190, Sopen07g013490, Sopen07g017440, Sopen04g007710, Sopen06g008120, Sopen01g025400, Sopen05g005210, Sopen05g015890, Sopen11g013590, Sopen11g014230, Sopen08g011300, Sopen01g018310, Sopen07g027730,
Sopen05g018120, Sopen07g030570, Sopen05g007640, Sopen02g001930, Sopen09g015820, Sopen09g030620, Sopen10g007730, Sopen00g001950, Sopen11g005680, Sopen10g018740, Sopen04g035170, Sopen04g026300, Sopen06g003620, Sopen03g007950, Sopen11g013960, Sopen07g010510, Sopen06g032930, Sopen01g008640, Sopen07g010790, Sopen11g030720, Sopen01g008840, Sopen07g020710, Sopen01g008890, Sopen08g014450, Sopen04g009850,
Sopen07g006130, Sopen03g006170, Sopen01g038700, Sopen10g030180, Sopen10g001800, Sopen04g033740, Sopen04g004440, Sopen11g026040, Sopen11g002950, Sopen08g024530, Sopen09g007660, Sopen02g012210, Sopen12g017730, Sopen10g033350, Sopen04g036460, Sopen12g023060, Sopen03g028830, Sopen10g018950, Sopen07g029670, Sopen10g011460, Sopen01g036280, Sopen08g017160, Sopen05g032640, Sopen04g018750, Sopen07g002420,
Sopen06g018380, Sopen10g030670, Sopen04g005300, Sopen06g008210, Sopen01g007380, Sopen08g030850, Sopen01g019650, Sopen01g052140, Sopen11g005260, Sopen01g012170, Sopen08g001510, Sopen11g019210, Sopen03g015700, Sopen05g016520, Sopen05g007170, Sopen02g026210, Sopen03g014140, Sopen04g022320, Sopen10g020560, Sopen10g029290, Sopen01g019140, Sopen01g020510, Sopen05g021230, Sopen02g035540, Sopen11g019740,
Sopen01g008150, Sopen02g030340, Sopen08g010440, Sopen02g016310, Sopen04g023930, Sopen07g006340, Sopen05g024770, Sopen01g006840, Sopen05g029080, Sopen10g010380, Sopen07g002900, Sopen05g014850, Sopen04g021150, Sopen09g028700, Sopen01g033630, Sopen12g019440, Sopen02g024430, Sopen12g026990, Sopen09g008070, Sopen12g024790, Sopen02g029400, Sopen07g012190, Sopen11g002980, Sopen06g014530, Sopen06g033660,
Sopen06g017810, Sopen01g014990, Sopen04g024180, Sopen07g034280, Sopen03g005620, Sopen10g025260, Sopen12g033260, Sopen10g034270, Sopen09g028320, Sopen00g006020, Sopen05g018090, Sopen12g004430, Sopen07g025190, Sopen12g001810, Sopen02g032080, Sopen10g006590, Sopen11g006210, Sopen04g034630, Sopen05g009210, Sopen12g006340, Sopen08g023270, Sopen04g006130, Sopen01g034510, Sopen11g017900, Sopen07g013290,
Sopen12g027910, Sopen01g027810, Sopen02g021080, Sopen10g032500, Sopen12g031830, Sopen05g013780, Sopen03g019460, Sopen11g015500, Sopen07g001580, Sopen02g003300, Sopen10g027770, Sopen11g002330, Sopen03g014520, Sopen11g024910, Sopen08g024510, Sopen04g002300, Sopen12g028010, Sopen05g010670, Sopen07g028710, Sopen03g009100, Sopen12g028870, Sopen10g022210, Sopen03g007880, Sopen06g020070, Sopen04g005020,
Sopen05g024250, Sopen01g001640, Sopen05g006940, Sopen06g026130, Sopen10g021200, Sopen12g016810, Sopen09g001230, Sopen01g005080, Sopen01g048190, Sopen08g018990, Sopen05g024020, Sopen10g019970, Sopen06g018390, Sopen01g041390, Sopen05g014830, Sopen11g006560, Sopen05g023300, Sopen09g023990, Sopen06g021890, Sopen08g029880, Sopen02g021410, Sopen09g016610, Sopen09g033330, Sopen03g015940, Sopen07g001190,
Sopen08g026000, Sopen09g018100, Sopen05g004730, Sopen09g008580, Sopen08g029240, Sopen09g009360, Sopen05g033460, Sopen05g009540, Sopen12g020240, Sopen06g004270, Sopen09g034230, Sopen10g025750, Sopen06g004800, Sopen00g004700, Sopen04g018110, Sopen11g010040, Sopen03g022900, Sopen01g053190, Sopen04g006990, Sopen07g012230, Sopen01g029160, Sopen01g050820, Sopen10g004850, Sopen06g009960, Sopen10g015120,
Sopen11g025590, Sopen11g025150, Sopen07g019560, Sopen01g030860, Sopen07g014860, Sopen10g029480, Sopen04g017780, Sopen09g033710, Sopen05g025050, Sopen05g012100, Sopen10g005410, Sopen03g018990, Sopen03g018330, Sopen10g030890, Sopen04g036160, Sopen05g017040, Sopen12g019230, Sopen10g001660, Sopen12g016680, Sopen01g041260, Sopen04g010340, Sopen05g001240, Sopen01g027300, Sopen07g017240, Sopen06g002120,
Sopen06g030900, Sopen06g019160, Sopen09g027420, Sopen06g025010, Sopen08g015870, Sopen05g006910, Sopen11g005330, Sopen01g018030, Sopen11g026570, Sopen02g009510, Sopen05g033970, Sopen10g024860, Sopen09g023780, Sopen07g015510, Sopen01g006910, Sopen11g006930, Sopen03g016120, Sopen07g025550, Sopen11g022100, Sopen11g013230, Sopen04g024050, Sopen09g025670, Sopen08g011520, Sopen06g029740, Sopen07g032690,
Sopen02g009630, Sopen01g052690, Sopen01g040840, Sopen11g025700, Sopen05g025060, Sopen06g013650, Sopen00g012980, Sopen01g026910, Sopen07g032670, Sopen02g008650, Sopen12g029080, Sopen11g008830, Sopen12g001060, Sopen04g015410, Sopen08g017620, Sopen09g007500, Sopen12g011800, Sopen11g024270, Sopen12g007130, Sopen11g005840, Sopen07g009740, Sopen01g044420, Sopen01g006810, Sopen04g031240, Sopen06g001410,
Sopen09g030950, Sopen09g003660, Sopen12g002480, Sopen06g032200, Sopen03g032530, Sopen11g016370, Sopen09g027960, Sopen07g024490, Sopen01g048330, Sopen10g028780, Sopen01g031900, Sopen05g016460, Sopen01g042550, Sopen01g018390, Sopen09g028920, Sopen10g008600, Sopen01g010380, Sopen02g017730, Sopen05g023100, Sopen00g009910, Sopen01g009500, Sopen04g025100, Sopen11g026580, Sopen08g013970, Sopen10g004490,
Sopen09g031740, Sopen01g012320, Sopen10g005590, Sopen07g032650, Sopen01g051230, Sopen01g014020, Sopen11g010890, Sopen12g034900, Sopen04g004330, Sopen11g012480, Sopen06g023570, Sopen01g001550, Sopen02g006190, Sopen01g047390, Sopen02g033590, Sopen09g013390, Sopen06g003140, Sopen03g020150, Sopen06g006360, Sopen07g016510, Sopen01g015020, Sopen00g009230, Sopen09g004460, Sopen02g009710, Sopen04g030610,
Sopen11g022330, Sopen11g013080, Sopen01g036170, Sopen08g020270, Sopen08g004790, Sopen04g004830, Sopen11g004200, Sopen08g007040, Sopen08g007430, Sopen06g026140, Sopen04g028130, Sopen10g005090, Sopen02g002920, Sopen02g008010, Sopen04g001290, Sopen00g002820, Sopen04g034920, Sopen01g039070, Sopen01g013010, Sopen01g013080, Sopen09g031300, Sopen11g012780, Sopen02g009940, Sopen06g029680, Sopen09g021760,
Sopen12g007510, Sopen01g003320, Sopen05g029510, Sopen11g015280, Sopen12g020270, Sopen08g003700, Sopen06g027440, Sopen00g011730, Sopen07g009830, Sopen07g010570, Sopen12g015770, Sopen07g009730, Sopen07g014750, Sopen00g010600, Sopen02g022590, Sopen08g012180, Sopen01g011110, Sopen04g035320, Sopen10g008130, Sopen08g031470, Sopen09g018640, Sopen05g014030, Sopen03g025990, Sopen11g025040, Sopen05g005370,
Sopen08g016720, Sopen09g027970, Sopen05g023240, Sopen05g034370, Sopen12g025310, Sopen12g006630, Sopen03g023550, Sopen06g016820, Sopen07g016540, Sopen08g023910, Sopen09g028430, Sopen08g001620, Sopen05g018970, Sopen01g016120, Sopen06g035270, Sopen06g021180, Sopen04g013710, Sopen05g024030, Sopen07g028150, Sopen08g030880, Sopen05g013170, Sopen10g017070, Sopen02g021540, Sopen11g027370, Sopen02g024960,
Sopen12g004150, Sopen06g035670, Sopen05g024300, Sopen10g023490, Sopen02g038290, Sopen08g011900, Sopen01g022860, Sopen03g002960, Sopen05g026000, Sopen10g005140, Sopen00g009280, Sopen10g010650, Sopen04g030480, Sopen12g029230, Sopen03g013380, Sopen03g010950, Sopen07g020970, Sopen02g009010, Sopen06g002800, Sopen04g010590, Sopen08g011020, Sopen05g018840, Sopen01g036890, Sopen10g032860, Sopen05g032570,
Sopen02g011930, Sopen02g011370, Sopen03g030460, Sopen08g026070, Sopen11g018290, Sopen05g020310, Sopen07g022150, Sopen02g016500, Sopen09g002270, Sopen01g006000, Sopen06g009000, Sopen02g025390, Sopen07g023510, Sopen01g033850, Sopen12g030830, Sopen05g013710, Sopen07g034820, Sopen02g007390, Sopen08g019760, Sopen10g013970, Sopen10g003970, Sopen01g030940, Sopen11g015680, Sopen06g016900, Sopen08g030980,
Sopen09g005280, Sopen04g026640, Sopen05g032940, Sopen03g039990, Sopen03g038280, Sopen05g013690, Sopen07g018490, Sopen11g002610, Sopen10g014210, Sopen01g029180, Sopen01g021120, Sopen07g030770, Sopen05g031200, Sopen06g027170, Sopen01g036030, Sopen05g023230, Sopen07g011610, Sopen05g005350, Sopen03g009950, Sopen02g018900, Sopen08g021090, Sopen12g011870, Sopen05g017140, Sopen11g002740, Sopen09g024050,
Sopen01g030070, Sopen06g002240, Sopen12g014220, Sopen08g005550, Sopen08g019120, Sopen01g023250, Sopen04g001960, Sopen05g019280, Sopen12g001430, Sopen11g003680, Sopen05g007650, Sopen04g032530, Sopen01g014040, Sopen00g007110, Sopen06g001500, Sopen03g036700, Sopen02g004710, Sopen05g001230, Sopen10g002660, Sopen01g003770, Sopen12g002860, Sopen11g029480, Sopen05g007940, Sopen01g007440, Sopen09g015550,
Sopen08g026020, Sopen07g011980, Sopen03g015880, Sopen07g034070, Sopen04g030120, Sopen05g028000, Sopen07g027340, Sopen01g037920, Sopen10g019470, Sopen07g015730, Sopen02g003790, Sopen03g034550, Sopen06g013060, Sopen07g001180, Sopen01g032600, Sopen05g031720, Sopen10g007790, Sopen11g011230, Sopen01g028620, Sopen05g031020, Sopen04g010680, Sopen10g018600, Sopen08g019630, Sopen01g007710, Sopen01g005750,
Sopen09g018040, Sopen12g034760, Sopen06g020900, Sopen04g012450, Sopen01g012720, Sopen01g018550, Sopen09g030740, Sopen11g019070, Sopen03g021430, Sopen07g002480, Sopen02g037140, Sopen01g039000, Sopen12g006660, Sopen01g012650, Sopen06g015330, Sopen12g014790, Sopen05g030470, Sopen03g035170, Sopen02g031150, Sopen04g006330, Sopen06g034700, Sopen02g003450, Sopen04g023040, Sopen07g024940, Sopen01g034930

Regulon: Sopen10g018050 targets
